Shigella boydii 600690
======================

Carbohydrate-active enzymes of this genome, by CAZy family (locus or protein name [GenBank protein]).
Taxonomy ID: 621
Lineage: cellular organisms; Bacteria; Pseudomonadati; Pseudomonadota; Gammaproteobacteria; Enterobacterales; Enterobacteriaceae; Shigella
Glycoside Hydrolases (GH) in 38 proteins; GlycosylTransferases (GT) in 37 proteins; Carbohydrate Esterases (CE) in 4 proteins; Carbohydrate-Binding Modules (CBM) in 9 proteins

GH1
  G5S56_19690 (BglA) [QNC63132.1]
  G5S56_18980 (AscB) [QNC63015.1]
GH2
  G5S56_20835 (EbgA) [QNC63311.1]
GH3
  G5S56_08570 (BglX) [QNC65169.1]
  G5S56_14670 (NagZ) [QNC62318.1]
GH4
  G5S56_11420 (CelF) [QNC65601.1]
  G5S56_02840 (MelA) [QNC65695.1]
  G5S56_00325 [QNC63840.1]
GH8
  G5S56_23115 (BcsZ) [QNC63707.1]
GH13
  G5S56_03540 (TreC) [QNC64356.1]
  G5S56_23345 (MalS) [QNC63741.1]
GH23
  G5S56_04175 (SltY) [QNC64460.1]
  G5S56_23820 (IpgF) [QNC65966.1]
  G5S56_20050 (MltC) [QNC65841.1]
  G5S56_14330 (EmtA) [QNC62259.1]
  G5S56_17795 (MltF) [QNC62841.1]
GH23+CBM50+CBM50
  G5S56_05430 (MltD) [QNC64676.1]
GH24
  G5S56_10765 (RrrD) [QNC65499.1]
  G5S56_08680 (RrrD) [QNC65185.1]
  G5S56_18615 (RrrD) [QNC62958.1]
GH25
  G5S56_16105 [QNC62552.1]
GH31
  G5S56_00185 (YicI) [QNC63817.1]
GH37
  G5S56_23050 [QNC63695.1]
  G5S56_14310 (TreA) [QNC62255.1]
GH38
  G5S56_07615 (MngB) [QNC65024.1]
GH65
  G5S56_13655 (YcjT) [QNC62142.1]
GH73
  G5S56_14800 (FlgJ) [QNC62344.1]
GH77
  G5S56_22525 (MalQ) [QNC63606.1]
GH102
  G5S56_18310 (MltA) [QNC62912.1]
GH103
  G5S56_18895 (MltB) [QNC63001.1]
GH127
  G5S56_23420 [QNC63749.1]
GH186
  G5S56_15005 (MdoG) [QNC62377.1]
  G5S56_13135 (OpgD) [QNC62068.1]
GHnc
  G5S56_23340 [QNC63740.1]
  G5S56_14720 (YceG) [QNC62328.1]
GT2
  G5S56_09405 (WcaA) [QNC65301.1]
  G5S56_23625 (WaaH) [QNC63783.1]
  G5S56_09425 (WcaE) [QNC65305.1]
  G5S56_09535 [QNC65326.1]
  G5S56_16315 (ArnC) [QNC62587.1]
  G5S56_15000 (MdoH) [QNC62376.1]
GT4
  G5S56_24685 (CapU) [QNC65919.1]
  G5S56_09450 (WcaI) [QNC65309.1]
  G5S56_00035 [QNC63791.1]
  G5S56_00060 [QNC63795.1]
  G5S56_09480 (WcaL) [QNC65315.1]
GT5
  G5S56_22590 (GlgA) [QNC63618.1]
GT8
  G5S56_00050 (WaaO) [QNC63793.1]
  G5S56_00040 [QNC63792.1]
GT9
  G5S56_00020 (RfaF) [QNC63788.1]
  G5S56_00065 (RfaQ) [QNC63796.1]
  G5S56_00025 (RfaC) [QNC63789.1]
GT19
  G5S56_05280 (LpxB) [QNC64654.1]
GT20
  G5S56_10255 (OtsA) [QNC65428.1]
GT26
  G5S56_01015 (RffM) [QNC63950.1]
GT28
  G5S56_04695 (MurG) [QNC64554.1]
GT30
  G5S56_00070 (WaaA) [QNC63797.1]
GT35
  G5S56_22530 (MalP) [QNC63607.1]
  G5S56_22585 (GlgP) [QNC63617.1]
GT51
  G5S56_21520 (MtgA) [QNC63431.1]
  G5S56_05050 (MrcB) [QNC64616.1]
  G5S56_22415 (MrcA) [QNC63587.1]
  G5S56_17590 (PbpC) [QNC62805.1]
GT56
  G5S56_01005 (RffT) [QNC63948.1]
GT83
  G5S56_16330 (ArnT) [QNC62589.1]
GT119
  G5S56_07120 (MrdB) [QNC64954.1]
  G5S56_04690 (FtsW) [QNC64553.1]
GT120
  G5S56_01010 (WzyE) [QNC63949.1]
GT121
  G5S56_00030 (RfaL) [QNC63790.1]
GT122
  G5S56_09520 (WzY) [QNC65323.1]
GTnc
  G5S56_09415 (WcaC) [QNC65303.1]
  G5S56_06780 (NrfB) [QNC64899.1]
CE8
  G5S56_07820 [QNC65053.1]
CE9
  G5S56_07325 (NagA) [QNC64981.1]
  G5S56_21150 (NagA) [QNC63366.1]
CE11
  G5S56_04725 (LpxC) [QNC64560.1]
CBM5+CBM5+CBM5
  G5S56_22150 [QNC63539.1]
CBM34+GH13
  G5S56_06055 (MalZ) [QNC64773.1]
CBM48+GH13
  G5S56_22600 (GlgX) [QNC63620.1]
  G5S56_22605 (GlgB) [QNC63621.1]
CBM50
  G5S56_10575 (MepM) [QNC65471.1]
  G5S56_19165 (NlpD) [QNC63046.1]
  G5S56_18720 (KbP) [QNC62972.1]
  G5S56_19475 [QNC63100.1]